# Aldosterone-regulated sodium reabsorption - Acinonyx jubatus (cheetah)
KEGG pathway aju04960
Organism: Acinonyx jubatus (cheetah) (Eukaryotes > Animals > Mammals > Carnivora)
Projected from a reference pathway through KEGG orthologs, so not all of it need apply to this organism.
Class: Organismal Systems > Excretory system

[Interactions and regulation (reference wiring, genes placed by orthology)]
Cortisol activates NR3C2.
NR3C2 induces expression of SCNN1A/SCNN1B/SCNN1G, SGK1, KRAS, 106970378 [FXYD4] and ATP1A1 group (ATP1A1, ATP1A2, ATP1A3, ATP1B1, ATP1B2, ATP1B3, ATP1B4, FXYD2, 106978517 [ATP1A]).
SGK1 activates KCNJ1.
SGK1 inhibits NEDD4L by phosphorylation.
NEDD4L ubiquitinates SCNN1A/SCNN1B/SCNN1G.
KRAS indirectly activates PIK3R2 group (PIK3R2, PIK3R3, PIK3R1, PIK3CA, PIK3CB, PIK3CD).
PIK3R2 group activates Phosphatidylinositol-3,4,5-trisphosphate.
Phosphatidylinositol-3,4,5-trisphosphate activates PDPK1.
PDPK1 activates SGK1 by phosphorylation.
Aldosterone activates NR3C2.
SFN binds NEDD4L.
INS activates INSR.
INSR activates IRS1.
IRS1 activates PIK3R2 group.
IGF1 activates INSR.

[Genes]
HSD11B2 (106972318): 11-beta-hydroxysteroid dehydrogenase type 2 [K00071; EC 1.1.1.-]
PIK3CA (106973880): phosphatidylinositol 4,5-bisphosphate 3-kinase catalytic subunit alpha isoform [K00922; EC 2.7.1.153]
PIK3CB (106984265): phosphatidylinositol 4,5-bisphosphate 3-kinase catalytic subunit beta isoform isoform X1 [K00922; EC 2.7.1.153]
PIK3CD (106984896): phosphatidylinositol 4,5-bisphosphate 3-kinase catalytic subunit delta isoform isoform X1 [K00922; EC 2.7.1.153]
FXYD2 (106966269): sodium/potassium-transporting ATPase subunit gamma isoform X2 [K01538]
ATP1A1 (106969643): sodium/potassium-transporting ATPase subunit alpha-1 [K01539; EC 7.2.2.13]
106978517: sodium/potassium-transporting ATPase subunit alpha-4 isoform X1 [K01539; EC 7.2.2.13]
ATP1A2 (106985576): sodium/potassium-transporting ATPase subunit alpha-2 [K01539; EC 7.2.2.13]
ATP1A3 (106987698): sodium/potassium-transporting ATPase subunit alpha-3 isoform X1 [K01539; EC 7.2.2.13]
ATP1B1 (106966210): sodium/potassium-transporting ATPase subunit beta [K01540]
ATP1B2 (106972503): sodium/potassium-transporting ATPase subunit beta [K01540]
ATP1B3 (106981973): sodium/potassium-transporting ATPase subunit beta [K01540]
ATP1B4 (106986116): sodium/potassium-transporting ATPase subunit beta [K01540]
PIK3R2 (106969150): phosphatidylinositol 3-kinase regulatory subunit beta [K02649]
PIK3R3 (106973297): LOW QUALITY PROTEIN: phosphatidylinositol 3-kinase regulatory subunit gamma [K02649]
PIK3R1 (106976917): phosphatidylinositol 3-kinase regulatory subunit alpha isoform X2 [K02649]
PRKCA (106975306): protein kinase C alpha type isoform X1 [K02677; EC 2.7.11.13]
MAPK3 (106969232): mitogen-activated protein kinase 3 isoform X2 [K04371; EC 2.7.11.24]
MAPK1 (106990008): mitogen-activated protein kinase 1 [K04371; EC 2.7.11.24]
INS (113595531): insulin [K04526]
INSR (106979040): insulin receptor isoform X1 [K04527; EC 2.7.10.1]
SCNN1A (106965449): amiloride-sensitive sodium channel subunit alpha [K04824]
SCNN1B (106970457): amiloride-sensitive sodium channel subunit beta [K04825]
SCNN1G (106970498): amiloride-sensitive sodium channel subunit gamma [K04827]
KCNJ1 (106984376): potassium inwardly-rectifying channel subfamily J member 1 [K04995]
IGF1 (106971906): insulin-like growth factor 1 [K05459]
PDPK1 (106978772): 3-phosphoinositide-dependent protein kinase 1 isoform X5 [K06276; EC 2.7.11.1]
SFN (106977554): 14-3-3 protein sigma [K06644]
KRAS (106968778): GTPase KRas isoform X1 [K07827]
NR3C2 (106983308): mineralocorticoid receptor isoform X1 [K08555]
SGK1 (106976864): serine/threonine-protein kinase Sgk1 isoform X2 [K13302; EC 2.7.11.1]
NEDD4L (106978901): E3 ubiquitin-protein ligase NEDD4-like isoform X1 [K13305; EC 2.3.2.26]
NHERF2 (106982750): sodium/hydrogen exchange regulatory cofactor NHE-RF2 [K13358]
106970378: FXYD domain-containing ion transport regulator 4-like [K13359]
IRS1 (106972296): insulin receptor substrate 1 [K16172]
PRKCB (106970449): protein kinase C beta type isoform X1 [K19662; EC 2.7.11.13]
PRKCG (106980855): protein kinase C gamma type isoform X1 [K19663; EC 2.7.11.13]
